Benzoate degradation - Vulgatibacter incomptus
KEGG pathway vin00362
Organism: Vulgatibacter incomptus (Prokaryotes > Bacteria > Myxococcota > Vulgatibacter)
Derived from the reference map by orthology, which does not show that the pathway is active here.
Class: Metabolism > Xenobiotics biodegradation and metabolism

Reactions:
  2-Hydroxycyclohexane-1-carbonyl-CoA => 2-Oxocyclohexane-1-carbonyl-CoA. 2-Hydroxycyclohexane-1-carbonyl-CoA + NAD+ <=> 2-Oxocyclohexane-1-carbonyl-CoA + NADH + H+ (R05582, EC 1.1.1.-). Catalysed by 2-hydroxycyclohexanecarboxyl-CoA dehydrogenase: AKJ08_2639.
  Catechol => cis,cis-Muconate. Catechol + Oxygen <=> cis,cis-Muconate (R00817, EC 1.13.11.1). Catalysed by catechol 1,2-dioxygenase: AKJ08_1889.
  Cyclohexane-1-carboxylate => trans-4-Hydroxycyclohexanecarboxylate. Cyclohexane-1-carboxylate + 2 Reduced ferredoxin + Oxygen + 2 H+ <=> trans-4-Hydroxycyclohexanecarboxylate + 2 Oxidized ferredoxin + H2O (R13327, EC 1.14.15.40). Catalysed by ferredoxin, 2Fe-2S: AKJ08_2285.
  3-Oxoadipyl-CoA => Succinyl-CoA + Acetyl-CoA. Succinyl-CoA + Acetyl-CoA <=> CoA + 3-Oxoadipyl-CoA (R00829, EC 2.3.1.16). Catalysed by acetyl-CoA acyltransferase: AKJ08_2752.
  4-Hydroxybenzoyl-CoA => 4-Hydroxybenzoate. 4-Hydroxybenzoyl-CoA + H2O <=> 4-Hydroxybenzoate + CoA (R01301, EC 3.1.2.23). Catalysed by 4-hydroxybenzoyl-CoA thioesterase: AKJ08_2653.
  Benzoyl-CoA => 2,3-Epoxy-2,3-dihydrobenzoyl-CoA. Benzoyl-CoA + NADPH + H+ + Oxygen <=> 2,3-Epoxy-2,3-dihydrobenzoyl-CoA + NADP+ + H2O (R09555, EC 1.14.13.208). Catalysed by benzoyl-CoA 2,3-epoxidase subunit B: AKJ08_1016.
  2,3-Epoxy-2,3-dihydrobenzoyl-CoA => 3,4-Didehydroadipyl-CoA semialdehyde. 2,3-Epoxy-2,3-dihydrobenzoyl-CoA + 2 H2O <=> 3,4-Didehydroadipyl-CoA semialdehyde + Formate (R09556, EC 4.1.2.44). Catalysed by benzoyl-CoA-dihydrodiol lyase: AKJ08_1017.
  3-Hydroxypimeloyl-CoA => 3-Oxopimeloyl-CoA. 3-Hydroxypimeloyl-CoA + NAD+ <=> 3-Oxopimeloyl-CoA + NADH + H+ (R05305, EC 1.1.1.35). Catalysed by 3-hydroxyacyl-CoA dehydrogenase / enoyl-CoA hydratase / 3-hydroxybutyryl-CoA epimerase: AKJ08_2751.
  3-Oxopimeloyl-CoA => Glutaryl-CoA. 3-Oxopimeloyl-CoA + CoA <=> Glutaryl-CoA + Acetyl-CoA (R05586, EC 2.3.1.16). Catalysed by acetyl-CoA acyltransferase: AKJ08_2752.
  Glutaryl-CoA => Crotonoyl-CoA. Glutaryl-CoA + Electron-transferring flavoprotein <=> Crotonoyl-CoA + Reduced electron-transferring flavoprotein + CO2 (R02488, EC 1.3.8.6). Catalysed by glutaryl-CoA dehydrogenase: AKJ08_2651.
  Crotonoyl-CoA => (S)-3-Hydroxybutanoyl-CoA. (S)-3-Hydroxybutanoyl-CoA <=> Crotonoyl-CoA + H2O (R03026, EC 4.2.1.17). Catalysed by 3-hydroxyacyl-CoA dehydrogenase / enoyl-CoA hydratase / 3-hydroxybutyryl-CoA epimerase: AKJ08_2751.
  (S)-3-Hydroxybutanoyl-CoA => Acetoacetyl-CoA. (S)-3-Hydroxybutanoyl-CoA + NADP+ <=> Acetoacetyl-CoA + NADPH + H+ (R01976, EC 1.1.1.157). Catalysed by 3-hydroxybutyryl-CoA dehydrogenase: AKJ08_0466, AKJ08_1231.
  Acetoacetyl-CoA => Acetyl-CoA. 2 Acetyl-CoA <=> CoA + Acetoacetyl-CoA (R00238, EC 2.3.1.16, 2.3.1.9). Catalysed by acetyl-CoA C-acetyltransferase: AKJ08_1204; acetyl-CoA acyltransferase: AKJ08_2752.
